flavonoid biosynthesis

Organism: Brassica rapa ssp. Pekinensis
Source: ChinesecabbageCyc enzyme list, placed on PMN pathways by enzyme name (computationally predicted pathway/genome database)

Identifier: PWY1F-FLAVSYN
Synonyms: flavonoid biosynthesis
Pathway class: Flavonoid Biosynthesis
Linked pathways: 4-coumarate -> phenylpropanoid biosynthesis, initial reactions; (+)-dihydrokaempferol -> flavonol biosynthesis -> leucopelargonidin and leucocyanidin biosynthesis
Evidence in the reference record: experimental
References: PMID 10536025

Summary (from the reference record of this pathway):
Flavonoids are secondary metabolites formed from phenylpropanoid and fatty acid derivatives and have important functions, acting as UV-B protectors [PMID 11724379], attractors of pollinators and seed dispersers, insect feeding attractors, anti-feedants, signal molecules in legume-rhizobium bacteria interactions [PMID 3738520], and fungicides. Flavonoids have also received a lot of attention due to their effect of human health. In some plant species, flavonoids are required for fertility, but this is not the case in Arabidopsis [PMID 8672888]. Biosynthesis is thought to occur in the cytoplasm through enzymes that are associated with the endoplasmatic reticulum membranes [PMID 3321063] where the enzymes form a large, macromolecular complex [PMID 10536025]. The structure of the major flavonoids in Arabidopsis have recently been described [PMID 10514319]. Under greenhouse conditions, only kaempferol glycosides accumulate in Arabidopsis. With higher UV exposure, quercetin metabolites can be detected as well [PMID 10514319]. Most flavonoids accumulate in the vacuole, the cuticular wax and in the cell wall [PMID 10975502]. Flavonoids constitute a relatively diverse family of aromatic molecules that are derived from Phenylalanine and malonyl-coenzyme A (CoA; via the fatty acidic pathway). [PMID 11402179] There are six major subgroups found in most higher plants: the chalcones, flavones, flavonols, flavandiols, anthocyanins, and condensed tannins (proanthocyanidins); a seventh group, the aurones, are not ubiquitos. Isoflavonoids are found mostly in legumes but also in a small number of non-legume plants and another specialized form of flavonoids, the phlobaphenes (monomers: 3-deoxyanthocyanins), have been detected in only a few species so far. Stilbenes, closely related to flavonoids, are synthesized by yet another group of unrelated species.

Reaction steps:
1. 4-coumarate + coenzyme A + ATP => (E)-4-coumaroyl-CoA + AMP + diphosphate (EC 6.2.1.12; 4-COUMARATE--COA-LIGASE-RXN)
   enzyme: 4-coumarate--CoA ligase, encoded by BRAA09G013200.3.5C, BRAA03G040110.3.5C, BRAA03G040120.3.5C, BRAA09G025910.3.5C, BRAA05G018610.3.5C, BRAA05G026710.3.5C, BRAA05G026720.3.5C, BRAA05G026730.3.5C, BRAA05G026760.3.5C, BRAA05G026780.3.5C, BRAA07G032570.3.5C
2. 3 H+ + (E)-4-coumaroyl-CoA + 3 malonyl-CoA => naringenin chalcone + 3 CO2 + 4 coenzyme A (EC 2.3.1.74; NARINGENIN-CHALCONE-SYNTHASE-RXN)
   enzyme: naringenin-chalcone synthase, encoded by BRAA03G006050.3.5C, BRAA09G002390.3.5C, BRAA03G025840.3.5C, BRAA09G040420.3.5C, BRAA10G025080.3.5C, BRAA06G019670.3.5C, BRAA02G005240.3.5C, BRAA02G041440.3.5C, BRAA02G041460.3.5C
3. naringenin chalcone => (2S)-naringenin (EC 5.5.1.6; APIGNAR-RXN)
   enzyme: Chalcone isomerase, encoded by BRAA03G060850.3.5C, BRAA04G000270.3.5C, BRAA09G047940.3.5C, BRAA09G047980.3.5C, BRAA10G028240.3.5C, BRAA09G054200.3.5C, BRAA06G001300.3.5C, BRAA07G022760.3.5C
4. (2S)-naringenin + 2-oxoglutarate + dioxygen => (+)-dihydrokaempferol + succinate + CO2 (EC 1.14.11.9; NARINGENIN-3-DIOXYGENASE-RXN)
   no enzyme is linked to this step in the database
5. 4 H+ + (E)-4-coumaroyl-CoA + 3 malonyl-CoA + NADPH => isoliquiritigenin + 4 coenzyme A + 3 CO2 + NADP+ + H2O (EC 2.3.1.170; RXN-3142)
   no enzyme is linked to this step in the database
   follows step 1

Genes (28): BRAA09G013200.3.5C, BRAA03G040110.3.5C, BRAA03G040120.3.5C, BRAA09G025910.3.5C, BRAA05G018610.3.5C, BRAA05G026710.3.5C, BRAA05G026720.3.5C, BRAA05G026730.3.5C, BRAA05G026760.3.5C, BRAA05G026780.3.5C, BRAA07G032570.3.5C, BRAA03G006050.3.5C, BRAA09G002390.3.5C, BRAA03G025840.3.5C, BRAA09G040420.3.5C, BRAA10G025080.3.5C, BRAA06G019670.3.5C, BRAA02G005240.3.5C, BRAA02G041440.3.5C, BRAA02G041460.3.5C, BRAA03G060850.3.5C, BRAA04G000270.3.5C, BRAA09G047940.3.5C, BRAA09G047980.3.5C, BRAA10G028240.3.5C, BRAA09G054200.3.5C, BRAA06G001300.3.5C, BRAA07G022760.3.5C
